EMBL GEMs Salinicoccus albus DSM 19776 YIM Y21: Membrane bioenergetics
Organism: Salinicoccus albus DSM 19776 YIM Y21
3 reactions and 6 genes.
The model file names no subsystems; reactions are grouped by the subsystem or pathway that their identifiers have in BiGG, VMH, KEGG or MetaCyc, so a group may be only a fragment of its pathway.

- FMN + H+ + NADPH => NADP+ + Flavin mononucleotide reduced in the cytosol. FMN reductase  NADPH dependent, encoded by WP_020006364.1.
- 4 H+ [cytosol] + 0.5 O2 [cytosol] + Menaquinol 7 [cytosol] => H2O [cytosol] + 4 H+ [extracellular space] + Menaquinone 7 [cytosol]. Menauinol oxidase  72 protons, encoded by WP_020006543.1 and WP_020006544.1 and WP_020006545.1 and WP_020006546.1.
- H+ + NADH + Menaquinone 7 => NAD+ + Menaquinol 7 in the cytosol. NADH dehydrogenase  Menaquinone 7  no proton, encoded by WP_020006673.1.